# Pbr029623.1 targets

Organism: Pyrus bretschneideri
Source: PlantRegMap
Method: promoter scan with the factor's binding motif, no further support

Genes with the motif in their promoter (136):
Pbr000607.1, Pbr000657.1, Pbr000794.1, Pbr001063.1, Pbr001252.1, Pbr001286.1, Pbr001832.1, Pbr001946.1, Pbr001987.1, Pbr002121.1, Pbr002193.1, Pbr002321.1, Pbr002657.1, Pbr002811.1, Pbr003056.1, Pbr003312.1, Pbr003508.1, Pbr003825.1, Pbr004160.1, Pbr004245.1, Pbr004963.1, Pbr005561.1, Pbr005688.1, Pbr005709.1, Pbr007318.1,
Pbr007911.1, Pbr008280.1, Pbr008293.1, Pbr008627.1, Pbr008713.1, Pbr008929.1, Pbr009479.1, Pbr009588.1, Pbr009738.1, Pbr010956.1, Pbr011369.1, Pbr011801.1, Pbr012115.1, Pbr012507.1, Pbr012553.1, Pbr012900.1, Pbr013255.1, Pbr014483.1, Pbr014628.1, Pbr014779.1, Pbr015339.1, Pbr015614.1, Pbr016268.1, Pbr016416.2, Pbr016483.1,
Pbr016491.1, Pbr016554.1, Pbr016879.1, Pbr017116.1, Pbr017370.1, Pbr017661.1, Pbr017902.1, Pbr018085.1, Pbr018371.1, Pbr018396.1, Pbr018437.1, Pbr019172.1, Pbr019340.1, Pbr019577.1, Pbr019803.1, Pbr020157.1, Pbr020203.1, Pbr020502.1, Pbr020642.1, Pbr020655.1, Pbr020818.1, Pbr020947.1, Pbr020965.1, Pbr021027.1, Pbr022279.1,
Pbr022315.1, Pbr022500.1, Pbr022635.2, Pbr022875.1, Pbr024238.1, Pbr025779.1, Pbr025932.1, Pbr026245.1, Pbr026562.3, Pbr027282.1, Pbr027505.1, Pbr027738.1, Pbr028308.1, Pbr028654.2, Pbr028901.2, Pbr028932.1, Pbr029364.1, Pbr029449.1, Pbr029593.1, Pbr030457.1, Pbr030493.1, Pbr031857.1, Pbr031921.1, Pbr032002.1, Pbr032433.1,
Pbr032514.1, Pbr033451.1, Pbr033653.1, Pbr033820.1, Pbr034043.1, Pbr034567.1, Pbr034574.1, Pbr034907.1, Pbr034912.1, Pbr035191.1, Pbr035477.1, Pbr035498.2, Pbr035537.1, Pbr035828.1, Pbr035883.1, Pbr036321.1, Pbr036357.1, Pbr036386.1, Pbr036391.1, Pbr036392.1, Pbr037751.1, Pbr037775.1, Pbr038268.1, Pbr038422.1, Pbr038829.1,
Pbr038877.1, Pbr040012.1, Pbr040625.1, Pbr041045.1, Pbr041175.1, Pbr041476.1, Pbr042231.1, Pbr042243.1, Pbr042570.1, Pbr042772.1, Pbr042849.1
